# Sphingomonas sp. C8-2

Carbohydrate-active enzymes of this genome, by CAZy family (locus or protein name [GenBank protein]).
Taxonomy ID: 2492837
Lineage: cellular organisms; Bacteria; Pseudomonadati; Pseudomonadota; Alphaproteobacteria; Sphingomonadales; Sphingomonadaceae; Sphingomonas; unclassified Sphingomonas
Glycoside Hydrolases (GH) in 21 proteins; GlycosylTransferases (GT) in 61 proteins; Carbohydrate Esterases (CE) in 1 proteins

GH3
  EIK56_15490 (NagZ) [QEH79465.1]
GH15
  EIK56_16875 [QEH79718.1]
GH16
  EIK56_12405 [QEH81821.1]
  EIK56_12305 [QEH78891.1]
  EIK56_13960 [QEH79195.1]
GH18+CE4+GT2
  EIK56_20480 [QEH80368.1]
GH23
  EIK56_07710 [QEH78050.1]
  EIK56_04160 [QEH77403.1]
  EIK56_27295 [QEH81591.1]
  EIK56_14665 [QEH79317.1]
  EIK56_06895 [QEH77901.1]
  EIK56_23200 [QEH80871.1]
  EIK56_09510 [QEH81788.1]
GH102
  EIK56_16005 [QEH79558.1]
GH103
  EIK56_08460 [QEH78189.1]
GH108
  EIK56_25180 [QEH81197.1]
  EIK56_18180 [QEH79955.1]
GH130
  EIK56_05865 [QEH77707.1]
  EIK56_22135 [QEH80679.1]
GH186
  EIK56_17515 [QEH79832.1]
GHnc
  EIK56_00010 [QEH76644.1]
GT2
  EIK56_12715 [QEH78968.1]
  EIK56_15080 [QEH79392.1]
  EIK56_21120 [QEH80489.1]
  EIK56_19955 [QEH80270.1]
  EIK56_25520 [QEH81261.1]
  EIK56_09120 [QEH78308.1]
  EIK56_12355 [QEH78901.1]
  EIK56_13935 [QEH79190.1]
  EIK56_12460 [QEH78921.1]
  EIK56_20060 [QEH80288.1]
  EIK56_25515 [QEH81260.1]
  EIK56_17510 (MdoH) [QEH79831.1]
  EIK56_12440 [QEH78917.1]
  EIK56_19940 [QEH80267.1]
  EIK56_12450 [QEH78919.1]
GT2+GT4
  EIK56_12395 [QEH78909.1]
GT4
  EIK56_24525 [QEH81078.1]
  EIK56_17495 [QEH79828.1]
  EIK56_19935 [QEH80266.1]
  EIK56_13705 [QEH79149.1]
  EIK56_05790 [QEH77694.1]
  EIK56_04225 [QEH77414.1]
  EIK56_25505 [QEH81258.1]
  EIK56_14995 [QEH79376.1]
  EIK56_17500 [QEH79829.1]
  EIK56_05570 [QEH77656.1]
  EIK56_20055 [QEH80287.1]
  EIK56_13660 [QEH79141.1]
  EIK56_19950 [QEH80269.1]
  EIK56_19505 [QEH80188.1]
  EIK56_10480 [QEH78553.1]
  EIK56_13700 [QEH79148.1]
  EIK56_03185 [QEH77224.1]
  EIK56_14885 [QEH79355.1]
  EIK56_10870 [QEH78629.1]
  EIK56_22130 [QEH80678.1]
  EIK56_15000 [QEH79377.1]
  EIK56_15070 [QEH79390.1]
GT20
  EIK56_16870 [QEH79717.1]
GT25
  EIK56_21435 [QEH80548.1]
GT26
  EIK56_05735 [QEH81742.1]
GT28
  EIK56_15420 (MurG) [QEH79452.1]
GT41
  EIK56_26540 [QEH82019.1]
GT51
  EIK56_04615 (PbpC) [QEH77487.1]
  EIK56_15920 [QEH79543.1]
  EIK56_10285 (MtgA) [QEH78519.1]
  EIK56_20825 [QEH80431.1]
GT107
  EIK56_24680 [QEH81108.1]
GT119
  EIK56_07850 (RodA) [QEH78076.1]
  EIK56_15415 [QEH79451.1]
GT121
  EIK56_10880 [QEH78631.1]
GT122
  EIK56_19945 [QEH80268.1]
GTnc
  EIK56_15100 [QEH79395.1]
  EIK56_05985 [QEH77730.1]
  EIK56_04750 [QEH77513.1]
  EIK56_10695 [QEH78594.1]
  EIK56_18095 [QEH79938.1]
GTnc+GT2
  EIK56_15040 [QEH79385.1]